Galactose metabolism in Corynebacterium uterequi

Class: Carbohydrate metabolism. Proteins placed by automatic annotation (unreviewed entries).

Member: UDP-glucose--hexose-1-phosphate uridylyltransferase (EC 2.7.7.12). Genes: CUTER_07435 (A0A0G3HDM9)
  alpha-D-galactose 1-phosphate + UDP-alpha-D-glucose = alpha-D-glucose 1-phosphate + UDP-alpha-D-galactose [RHEA:13989]
Member: UDP-glucose 4-epimerase (EC 5.1.3.2). Genes: galE (CUTER_06430, A0A0G3HEX2)
  UDP-alpha-D-glucose = UDP-alpha-D-galactose [RHEA:22168]
